Pathway: Quorum sensing - Rhodococcus opacus PD630
KEGG pathway roa02024
Organism: Rhodococcus opacus PD630 (Prokaryotes > Bacteria > Actinomycetota > Rhodococcus)
Projected from a reference pathway through KEGG orthologs, so not all of it need apply to this organism.
Class: Cellular Processes > Cellular community - prokaryotes

Interactions and regulation (reference wiring, genes placed by orthology)
Key: -> activation, -| inhibition, => induced expression, =| repressed expression, --- binding, -+- dissociation, ..> indirect effect, -/- lost interaction, ... state change.
Succinate semialdehyde -| Pd630_LPD14035 [blcR]
Pd630_LPD14035 [blcR] =| Pd630_LPD07236 [ahlD] group (Pd630_LPD07236 [ahlD], Pd630_LPD07276 [ahlD], Pd630_LPD07368 [ahlD], Pd630_LPD07369 [ahlD])

Genes
Pd630_LPD05109: Anthranilate synthase component 1 [K01657; EC 4.1.3.27]
Pd630_LPD01445: Phospho-2-dehydro-3-deoxyheptonate aldolase, Phe-sensitive [K01626; EC 2.5.1.54]
Pd630_LPD05208: Phospho-2-dehydro-3-deoxyheptonate aldolase [K01626; EC 2.5.1.54]
Pd630_LPD05331: Transcriptional regulatory protein KdpE [K07667]
Pd630_LPD02655: Glutamate decarboxylase 1 [K01580; EC 4.1.1.15]
Pd630_LPD00074: putative transporter [K20265]
Pd630_LPD05947: putative transporter [K20265]
Pd630_LPD09153: putative transporter [K20265]
Pd630_LPD01282: Leu/Ile/Val-binding protein [K01999]
Pd630_LPD01397: Leu/Ile/Val-binding protein [K01999]
Pd630_LPD05085: Leu/Ile/Val-binding protein [K01999]
Pd630_LPD01279: High-affinity branched-chain amino acid transport system permease protein livH [K01997]
Pd630_LPD01396: High-affinity branched-chain amino acid transport system permease protein livH [K01997]
Pd630_LPD05081: High-affinity branched-chain amino acid transport system permease protein livH [K01997]
Pd630_LPD01395: High-affinity branched-chain amino acid transport ATP-binding protein LivG [K01995, K01998]
Pd630_LPD05082: High-affinity branched-chain amino acid transport system permease protein BraE [K01998]
Pd630_LPD05083: putative branched-chain amino acid transport ATP-binding protein LivG [K01995]
Pd630_LPD01394: High-affinity branched-chain amino acid transport ATP-binding protein LivF [K01996]
Pd630_LPD05084: High-affinity branched-chain amino acid transport ATP-binding protein LivF [K01996]
Pd630_LPD14035: putative HTH-type transcriptional regulator yagI [K20539]
Pd630_LPD07236: N-acyl homoserine lactonase AttM [K13075; EC 3.1.1.81]
Pd630_LPD07276: N-acyl homoserine lactonase AttM [K13075; EC 3.1.1.81]
Pd630_LPD07368: N-acyl homoserine lactonase [K13075; EC 3.1.1.81]
Pd630_LPD07369: 4-pyridoxolactonase [K13075; EC 3.1.1.81]
Pd630_LPD00086: Long-chain-fatty-acid--CoA ligase FadD15 [K01897; EC 6.2.1.3]
Pd630_LPD00108: Long-chain-fatty-acid--CoA ligase [K01897; EC 6.2.1.3]
Pd630_LPD02665: 4-coumarate--CoA ligase-like 9 [K01897; EC 6.2.1.3]
Pd630_LPD02673: Long-chain-fatty-acid--CoA ligase FadD15 [K01897; EC 6.2.1.3]
Pd630_LPD04648: Long-chain-fatty-acid--CoA ligase [K01897; EC 6.2.1.3]
Pd630_LPD05217: Long-chain-fatty-acid--CoA ligase FadD15 [K01897; EC 6.2.1.3]
Pd630_LPD05626: Long-chain-fatty-acid--CoA ligase [K01897; EC 6.2.1.3]
Pd630_LPD05639: Long-chain-fatty-acid--CoA ligase [K01897; EC 6.2.1.3]
Pd630_LPD05668: Long-chain-fatty-acid--CoA ligase [K01897; EC 6.2.1.3]
Pd630_LPD06070: Long-chain-fatty-acid--CoA ligase FadD15 [K01897; EC 6.2.1.3]
Pd630_LPD06478: 4-coumarate--CoA ligase 1 [K01897; EC 6.2.1.3]
Pd630_LPD06877: Long-chain-fatty-acid--CoA ligase [K01897; EC 6.2.1.3]
Pd630_LPD16129: Long-chain-fatty-acid--CoA ligase [K01897; EC 6.2.1.3]
Pd630_LPD00767: Catabolite gene activator [K10914]
Pd630_LPD12021: Catabolite gene activator [K10914]
Pd630_LPD13061: Catabolite gene activator [K10914]
Pd630_LPD03915: Riboflavin biosynthesis protein RibD [K11752; EC 3.5.4.26, 1.1.1.193]
Pd630_LPD00779: Oligopeptide-binding protein oppA [K15580]
Pd630_LPD00780: Dipeptide transport system permease protein dppB [K15581]
Pd630_LPD00781: Oligopeptide transport system permease protein oppC [K15582]
Pd630_LPD00782: Glutathione import ATP-binding protein GsiA [K10823, K15583]
Pd630_LPD00280: Periplasmic dipeptide transport protein [K02035]
Pd630_LPD01107: Glutathione-binding protein gsiB [K02035]
Pd630_LPD01927: Protein XP55 [K02035]
Pd630_LPD02139: putative D,D-dipeptide-binding periplasmic protein ddpA [K02035]
Pd630_LPD03524: putative lipoprotein [K02035]
Pd630_LPD05897: Periplasmic dipeptide transport protein [K02035]
Pd630_LPD05923: Glutathione-binding protein gsiB [K02035]
Pd630_LPD06406: Nickel-binding periplasmic protein [K02035]
Pd630_LPD07569: Heme-binding protein
Pd630_LPD16022: Oligopeptide-binding protein AppA [K02035]
Pd630_LPD00281: Dipeptide transport system permease protein dppB [K02033]
Pd630_LPD01106: Nickel transport system permease protein nikB [K02033]
Pd630_LPD01926: Oligopeptide transport system permease protein AppB [K02033]
Pd630_LPD02140: Dipeptide transport system permease protein dppB [K02033]
Pd630_LPD05900: Glutathione transport system permease protein gsiC [K02033]
Pd630_LPD05922: putative peptide ABC transporter permease protein y4tP [K02033]
Pd630_LPD06405: Glutathione transport system permease protein gsiC [K02033]
Pd630_LPD07570: Putative peptide permease protein [K02033]
Pd630_LPD16021: Putative oligopeptide transport system permease protein oppB2 [K02033]
Pd630_LPD00282: Oligopeptide transport system permease protein AppC [K02034]
Pd630_LPD01105: Oligopeptide transport system permease protein AppC [K02034]
Pd630_LPD01925: Oligopeptide transport system permease protein oppC [K02034]
Pd630_LPD02141: putative D,D-dipeptide transport system permease protein ddpC [K02034]
Pd630_LPD05899: Glutathione transport system permease protein gsiD [K02034]
Pd630_LPD05921: Glutathione transport system permease protein gsiD [K02034]
Pd630_LPD06404: Dipeptide transport system permease protein dppC [K02034]
Pd630_LPD07571: Dipeptide transport system permease protein dppC [K02034]
Pd630_LPD00283: Dipeptide transport ATP-binding protein DppD [K02031]
Pd630_LPD01104: putative peptide ABC transporter ATP-binding protein y4tR [K02031]
Pd630_LPD01924: Putative peptide import ATP-binding protein [K02031]
Pd630_LPD02142: Oligopeptide transport ATP-binding protein AppD [K02031]
Pd630_LPD05898: Glutathione import ATP-binding protein GsiA [K02031]
Pd630_LPD05920: Oligopeptide transport ATP-binding protein OppD [K02031]
Pd630_LPD06403: Glutathione import ATP-binding protein GsiA [K02031]
Pd630_LPD07572: Glutathione import ATP-binding protein GsiA [K02031]
Pd630_LPD16020: Putative peptide import ATP-binding protein [K02031]
Pd630_LPD00284: Putative oligopeptide transport ATP-binding protein YkfD [K02032]
Pd630_LPD02143: Oligopeptide transport ATP-binding protein OppF [K02032]
Pd630_LPD08053: Membrane protein oxaA [K03217]
Pd630_LPD06152: putative preprotein translocase subunit secE [K03073]
Pd630_LPD03927: putative protein-export membrane protein secG [K03075]
Pd630_LPD02795: Preprotein translocase subunit secY [K03076]
Pd630_LPD03521: Uncharacterized protein [K03210]
Pd630_LPD02993: Protein translocase subunit SecA [K03070; EC 7.4.2.8]
Pd630_LPD03202: Cell division protein ftsY [K03110]
Pd630_LPD03206: Signal recognition particle protein [K03106; EC 3.6.5.4]
Pd630_LPD06702: Phospholipase [K01114; EC 3.1.4.3]
